Glycolysis in Staphylococcus lloydii

Class: Carbohydrate degradation. Proteins placed by automatic annotation (unreviewed entries).

Sub-pathway: D-glyceraldehyde 3-phosphate and glycerone phosphate from D-glucose
Step 2 of 4: glucose-6-phosphate isomerase (EC 5.3.1.9). Genes: pgi (ISP08_09115, A0A7T1AYK4)
  alpha-D-glucose 6-phosphate = beta-D-fructose 6-phosphate [RHEA:11816]
Step 3 of 4: 6-phosphofructokinase (EC 2.7.1.11). Genes: pfkA (ISP08_05790, A0A7T1B281)
  beta-D-fructose 6-phosphate + ATP = beta-D-fructose 1,6-bisphosphate + ADP + H(+) [RHEA:16109]
Step 4 of 4: fructose-bisphosphate aldolase (EC 4.1.2.13). Genes: ISP08_04010 (A0A7T1B1E4)
  beta-D-fructose 1,6-bisphosphate = D-glyceraldehyde 3-phosphate + dihydroxyacetone phosphate [RHEA:14729]

Sub-pathway: D-glyceraldehyde 3-phosphate from glycerone phosphate
Step 1 of 1: triose-phosphate isomerase (EC 5.3.1.1). Genes: tpiA (ISP08_09885, A0A7T1AYV2)
  D-glyceraldehyde 3-phosphate = dihydroxyacetone phosphate [RHEA:18585]

Sub-pathway: pyruvate from D-glyceraldehyde 3-phosphate
Step 2 of 5: phosphoglycerate kinase (EC 2.7.2.3). Genes: pgk (ISP08_09890, A0A7T1AYW2)
  (2R)-3-phosphoglycerate + ATP = (2R)-3-phospho-glyceroyl phosphate + ADP [RHEA:14801]
Step 3 of 5: phosphoglycerate mutase (2,3-diphosphoglycerate-dependent) (EC 5.4.2.11); phosphoglycerate mutase (2,3-diphosphoglycerate-independent) (EC 5.4.2.12). Genes: gpmI (ISP08_09880, A0A7T1AYX8), gpmA (ISP08_02745, A0A7T1B0W0)
  (2R)-2-phosphoglycerate = (2R)-3-phosphoglycerate [RHEA:15901]
Step 4 of 5: phosphopyruvate hydratase (EC 4.2.1.11). Genes: eno (ISP08_09875, A0A7T1F8X1)
  (2R)-2-phosphoglycerate = phosphoenolpyruvate + H2O [RHEA:10164]
Step 5 of 5: pyruvate kinase (EC 2.7.1.40). Genes: pyk (ISP08_05795, A0A7T1B1V2)
  pyruvate + ATP = phosphoenolpyruvate + ADP + H(+) [RHEA:18157]

Not placed at a step:
Other members. Genes: ISP08_01800 (A0A7T1B0K4)
